Pathway: Butanoate metabolism - Planococcus shenhongbingii
KEGG pathway pshe00650
Organism: Planococcus shenhongbingii (Prokaryotes > Bacteria > Bacilli > Planococcus)
Projected from a reference pathway through KEGG orthologs, so not all of it need apply to this organism.
Only part of this genome's gene assignments is listed here.
Class: Metabolism > Carbohydrate metabolism

Ketone body biosynthesis, acetyl-CoA => acetoacetate/3-hydroxybutyrate/acetone (module M00088, partly present)
1) Acetyl-CoA <=> Acetoacetyl-CoA. 2 Acetyl-CoA <=> CoA + Acetoacetyl-CoA (R00238, EC 2.3.1.9). Catalysed by acetyl-CoA C-acetyltransferase: QWY16_12400, QWY16_15575, QWY16_18360.
2) Acetoacetyl-CoA + Acetyl-CoA => (S)-3-Hydroxy-3-methylglutaryl-CoA. Reaction R01978.
3) (S)-3-Hydroxy-3-methylglutaryl-CoA => Acetoacetate + Acetyl-CoA. (S)-3-Hydroxy-3-methylglutaryl-CoA <=> Acetyl-CoA + Acetoacetate (R01360, EC 4.1.3.4). Catalysed by hydroxymethylglutaryl-CoA lyase: QWY16_12405, QWY16_16515.
4) Acetoacetate <=> (R)-3-Hydroxybutanoate. (R)-3-Hydroxybutanoate + NAD+ <=> Acetoacetate + NADH + H+ (R01361, EC 1.1.1.30). Catalysed by 3-hydroxybutyrate dehydrogenase: QWY16_04900, QWY16_18955.
5) From the product of step 3: Acetoacetate => Acetone. Reaction R01366.

Further reactions
  Succinate semialdehyde => Succinate. Succinate semialdehyde + NAD+ + H2O <=> Succinate + NADH + H+ (R00713, EC 1.2.1.16). Catalysed by succinate-semialdehyde dehydrogenase / glutarate-semialdehyde dehydrogenase: QWY16_14145.
  Succinate semialdehyde => Succinate. Succinate semialdehyde + NADP+ + H2O <=> Succinate + NADPH + H+ (R00714, EC 1.2.1.16, 1.2.1.79). Catalysed by succinate-semialdehyde dehydrogenase / glutarate-semialdehyde dehydrogenase: QWY16_14145.
  Acetoacetate <=> Acetoacetyl-CoA. Succinyl-CoA + Acetoacetate <=> Succinate + Acetoacetyl-CoA (R00410, EC 2.8.3.5). Catalysed by 3-oxoacid CoA-transferase subunit A: QWY16_06800, QWY16_18345; 3-oxoacid CoA-transferase subunit B: QWY16_06805, QWY16_18350.
  Succinate <=> Fumarate. Quinone + Succinate <=> Hydroquinone + Fumarate (R02164, EC 1.3.5.1). Catalysed by succinate dehydrogenase flavoprotein subunit: sdhA (QWY16_07495); succinate dehydrogenase iron-sulfur subunit: sdhB (QWY16_07500).
  (R)-Malate <=> Pyruvate. (R)-Malate + NAD+ <=> Pyruvate + CO2 + NADH + H+ (R00215, EC 1.1.1.83). Catalysed by tartrate dehydrogenase/decarboxylase / D-malate dehydrogenase: QWY16_10735, QWY16_16475.
  Pyruvate => (S)-2-Acetolactate. (S)-2-Acetolactate + CO2 <=> 2 Pyruvate (R00226, EC 2.2.1.6). Catalysed by acetolactate synthase I/II/III large subunit: ilvB (QWY16_00630), QWY16_03335; acetolactate synthase I/III small subunit: ilvN (QWY16_00635).
  Butanal => Butanoyl-CoA. Butanal + CoA + NAD+ <=> Butanoyl-CoA + NADH + H+ (R01172, EC 1.2.1.10, 1.2.1.87). Catalysed by acetaldehyde dehydrogenase: QWY16_07650; acetaldehyde/propanal dehydrogenase: QWY16_03555, QWY16_10570, QWY16_17805.
  Butanoyl-CoA => Crotonoyl-CoA. Butanoyl-CoA + FAD <=> FADH2 + Crotonoyl-CoA (R01175, EC 1.3.8.1). Catalysed by butyryl-CoA dehydrogenase: QWY16_15560.
  Butanoic acid <=> Butanoylphosphate. ATP + Butanoic acid <=> ADP + Butanoylphosphate (R01688, EC 2.7.2.7). Catalysed by butyrate kinase: buk (QWY16_08665).
  Crotonoyl-CoA <=> (S)-3-Hydroxybutanoyl-CoA. (S)-3-Hydroxybutanoyl-CoA <=> Crotonoyl-CoA + H2O (R03026, EC 4.2.1.150). Catalysed by short-chain-enoyl-CoA hydratase: QWY16_05940.
  (S)-3-Hydroxybutanoyl-CoA <=> Acetoacetyl-CoA. (S)-3-Hydroxybutanoyl-CoA + NAD+ <=> Acetoacetyl-CoA + NADH + H+ (R01975, EC 1.1.1.35). Catalysed by 3-hydroxyacyl-CoA dehydrogenase: QWY16_06230.
  (S)-3-Hydroxybutanoyl-CoA <=> Acetoacetyl-CoA. (S)-3-Hydroxybutanoyl-CoA + NADP+ <=> Acetoacetyl-CoA + NADPH + H+ (R01976, EC 1.1.1.157). Catalysed by 3-hydroxybutyryl-CoA dehydrogenase: QWY16_01780, QWY16_07610, QWY16_15570.
  (R)-3-Hydroxybutanoyl-CoA <=> Crotonoyl-CoA. (R)-3-Hydroxybutanoyl-CoA <=> Crotonoyl-CoA + H2O (R03027, EC 4.2.1.55). Catalysed by 3-hydroxybutyryl-CoA dehydratase: QWY16_07275, QWY16_09850.
  Succinyl-CoA <=> Succinate. Succinyl-CoA + Acetate <=> Acetyl-CoA + Succinate (R10343, EC 2.8.3.18). Catalysed by succinyl-CoA:acetate CoA-transferase: QWY16_17190, QWY16_17200.
